A KEGG organism pathway
Organism: Corynebacterium anserum (Prokaryotes > Bacteria > Actinomycetota > Corynebacterium)
Projected from a reference pathway through KEGG orthologs, so not all of it need apply to this organism.

[Genes]
- GP473_02710: Rne/Rng family ribonuclease [K08300; EC 3.1.26.12]
- GP473_06605: phosphopyruvate hydratase [K01689; EC 4.2.1.11]
- GP473_05260: polyribonucleotide nucleotidyltransferase [K00962; EC 2.7.7.8]
- GP473_06150: DEAD/DEAH box helicase [K05592; EC 5.6.2.7]
- GP473_06080: transcription termination factor Rho [K03628]
- GP473_05240: RNase J family beta-CASP ribonuclease [K12574; EC 3.1.-.-]
- dnaK (GP473_00860): molecular chaperone DnaK [K04043]
- groL (GP473_01320): chaperonin GroEL [K04077; EC 5.6.1.7]
- groL (GP473_07585): chaperonin GroEL [K04077; EC 5.6.1.7]
- ppk2 (GP473_01330): polyphosphate kinase 2 [K22468; EC 2.7.4.34]
- ppk2 (GP473_06720): polyphosphate kinase 2 [K22468; EC 2.7.4.34]
- GP473_09250: CCA tRNA nucleotidyltransferase [K00974; EC 2.7.7.72, 3.1.3.-, 3.1.4.-]

Name of this pathway: RNA degradation - Corynebacterium anserum
KEGG pathway cans03018
Class: Genetic Information Processing > Folding, sorting and degradation

The correct processing, quality control and turnover of cellular RNA molecules are critical to many aspects in the expression of genetic information. In eukaryotes, two major pathways of mRNA decay exist and both pathways are initiated by poly(A) shortening of the mRNA. In the 5' to 3' pathway, this is followed by decapping which then permits the 5' to 3' exonucleolytic degradation of transcripts. In the 3' to 5' pathway, the exosome, a large multisubunit complex, plays a key role. The exosome exists in archaeal cells, too. In bacteria, endoribonuclease E, a key enzyme involved in RNA decay and processing, organizes a protein complex called degradosome. RNase E or R interacts with the phosphate-dependent exoribonuclease polynucleotide phosphorylase, DEAD-box helicases, and additional factors in the RNA-degrading complex.
